Organism: Daucus carota
Source: MapMan bin assignment (PLAZA 5.0)

Genes assigned to this bin (1):
- DCAR_013162

MapMan bin: Cell cycle organisation > mitosis and meiosis > metaphase to anaphase transition > Anaphase-Promoting Complex/Cyclosome (APC/C)-dependent ubiquitination > APC/C E3 ubiquitin protein ligase complex > arc lamp subcomplex > component APC6
Identifier: 13.3.3.1.1.2.2
Parent bin: Cell cycle organisation > mitosis and meiosis > metaphase to anaphase transition > Anaphase-Promoting Complex/Cyclosome (APC/C)-dependent ubiquitination > APC/C E3 ubiquitin protein ligase complex > arc lamp subcomplex
